Gardnerella piotii JNFY15
=========================

Carbohydrate-active enzymes of this genome, by CAZy family (locus or protein name [GenBank protein]).
Taxonomy ID: 2792977
Lineage: cellular organisms; Bacteria; Bacillati; Actinomycetota; Actinomycetes; Bifidobacteriales; Bifidobacteriaceae; Gardnerella
Glycoside Hydrolases (GH) in 18 proteins; GlycosylTransferases (GT) in 14 proteins; Carbohydrate Esterases (CE) in 2 proteins; Carbohydrate-Binding Modules (CBM) in 8 proteins

GH13 (3): K9E43_02730 [UQA81461.1]; K9E43_01370 [UQA81509.1]; K9E43_02885 [UQA80428.1]
GH13+CBM25+CBM41+CBM41+CBM48+GH13 (1): K9E43_02335 (PulA) [UQA81391.1]
GH20 (1): K9E43_04710 [UQA80752.1]
GH25 (1): K9E43_02320 [UQA81390.1]
GH31 (1): K9E43_02720 [UQA81459.1]
GH33 (3): K9E43_01075 [UQA81179.1]; K9E43_03035 [UQA80457.1]; K9E43_02955 [UQA80441.1]
GH38 (1): K9E43_00730 [UQA81123.1]
GH77 (2): K9E43_04235 (MalQ) [UQA81550.1]; K9E43_02760 (MalQ) [UQA81466.1]
GHnc (1): K9E43_04625 [UQA80737.1]
GT2 (6): K9E43_00340 [UQA81054.1]; K9E43_02075 [UQA81347.1]; K9E43_02285 [UQA81383.1]; K9E43_02260 [UQA81524.1]; K9E43_02255 [UQA81378.1]; K9E43_02275 [UQA81381.1]
GT4 (1): K9E43_01550 [UQA81511.1]
GT28 (1): K9E43_01875 [UQA81518.1]
GT35 (1): K9E43_03125 [UQA80471.1]
GT51 (2): K9E43_02685 [UQA81452.1]; K9E43_04535 [UQA80722.1]
GT119 (2): K9E43_01880 [UQA81313.1]; K9E43_03180 [UQA80481.1]
GTnc (1): K9E43_05190 [UQA80836.1]
CE2 (1): K9E43_04705 [UQA80751.1]
CE9 (1): K9E43_02965 (NagA) [UQA80443.1]
CBM34+GH13 (1): K9E43_00790 [UQA81134.1]
CBM48+GH13 (3): K9E43_05225 (GlgB) [UQA80842.1]; K9E43_01435 (GlgX) [UQA81238.1]; K9E43_02750 (PulA) [UQA81465.1]
CBM50 (1): K9E43_01935 [UQA81323.1]